SUMOylation of chromatin organization proteins

Organism: Gallus gallus
Source: Reactome R-GGA-4551638

Inferred computationally, by protein orthology, from the curated human pathway; names of forms and residue numbers follow that pathway's proteins.

Part of: SUMO E3 ligases SUMOylate target proteins

Evidence (PubMed): 23328396

Steps (the source gives no order):

Step 1. SUMOylation of HDAC2 with SUMO1
Equation: SUMO1:C93-UBE2I + HDAC2 => UBE2I + monoSUMO1-K462-HDAC2
Takes place in: nucleoplasm
Catalyst: SUMO1:C93-UBE2I, SUMO transferase activity (active unit: UBE2I)
Where:
  SUMO1:C93-UBE2I = complex of SUMO1-C93-UBE2I, UBE2I-G97-SUMO1
  SUMO1-C93-UBE2I: with S-(glycyl)-L-cysteine (Cys-Gly) at 93
  UBE2I-G97-SUMO1: with S-(glycyl)-L-cysteine (Cys-Gly) at 97
  monoSUMO1-K462-HDAC2: with sumoylated lysine at 462
Evidence (PubMed): 22493095, 25704882
Follows, from another pathway: Transfer of SUMO1 from E1 to UBE2I (UBC9) (in SUMO is transferred from E1 to E2 (UBE2I, UBC9))

Step 2. SUMOylation of Histone H4 with SUMO1
Equation: H4-I + SUMO1:C93-UBE2I => UBE2I + H4-VI (H4-I) {sumoylated lysine}
Takes place in: nucleoplasm
Catalyst: SUMO1:C93-UBE2I, SUMO transferase activity (active unit: UBE2I)
Evidence (PubMed): 14578449
Follows, from another pathway: Transfer of SUMO1 from E1 to UBE2I (UBC9) (in SUMO is transferred from E1 to E2 (UBE2I, UBC9))

Step 3. CBX4 SUMOylates BMI1 in PRC1 with SUMO1
Equation: PRC1 complex + SUMO1:C93-UBE2I => monoSUMO1-BMI1:PRC1 + UBE2I
Takes place in: nucleoplasm
Catalyst: PRC1 complex, SUMO transferase activity (active unit: CBX4)
Where:
  PRC1 complex = complex of SCMH1-2, PHC1,PHC2,PHC3, BMI1,PCGF2, RING1,RNF2, CBX2,CBX4,CBX8
  PHC1,PHC2,PHC3 = any of PHC1, PHC2, PHC3
  BMI1,PCGF2 = any of BMI1, PCGF2
  RING1,RNF2 = any of A0A8V0X6G2, RNF2
  CBX2,CBX4,CBX8 = any of CBX2, CBX4, CBX8
  monoSUMO1-BMI1:PRC1 = complex of PHC2, CBX8, SCMH1-2, PCGF2, PHC1, A0A8V0X6G2, monoSUMO1-K88-BMI1, PHC3, CBX2, CBX4, RNF2
  monoSUMO1-K88-BMI1: with sumoylated lysine at 88
Evidence (PubMed): 22402492
Follows, from another pathway: Transfer of SUMO1 from E1 to UBE2I (UBC9) (in SUMO is transferred from E1 to E2 (UBE2I, UBC9))

Step 4. PIAS1 SUMOylates SATB1 with SUMO1
Equation: SATB1 + SUMO1:C93-UBE2I => UBE2I + monoSUMO1-K744-SATB1
Takes place in: nucleoplasm
Catalyst: PIAS1, SUMO transferase activity
Where:
  monoSUMO1-K744-SATB1: with sumoylated lysine at 744
Evidence (PubMed): 18408014, 20351170
Follows, from another pathway: Transfer of SUMO1 from E1 to UBE2I (UBC9) (in SUMO is transferred from E1 to E2 (UBE2I, UBC9))

Step 5. SUMOylation of HDAC1 with SUMO1
Equation: HDAC1 + 2 SUMO1:C93-UBE2I => monoSUMO1-K444,K476-HDAC1 + 2 UBE2I
Takes place in: nucleoplasm
Catalyst: SUMO1:C93-UBE2I, SUMO transferase activity (active unit: UBE2I)
Where:
  monoSUMO1-K444,K476-HDAC1: with sumoylated lysine at 444, sumoylated lysine at 476
Evidence (PubMed): 15199155, 12032081, 11960997, 24068740
Follows, from another pathway: Transfer of SUMO1 from E1 to UBE2I (UBC9) (in SUMO is transferred from E1 to E2 (UBE2I, UBC9))

Step 6. ZBED1 (DREF) SUMOylates CHD3 with SUMO1
Equation: LOC107050721 + SUMO1:C93-UBE2I => UBE2I + LOC107050721 {sumoylated lysine at 1971}
Takes place in: nucleoplasm
Catalyst: ZBED1, SUMO transferase activity
Evidence (PubMed): 27068747
Follows, from another pathway: Transfer of SUMO1 from E1 to UBE2I (UBC9) (in SUMO is transferred from E1 to E2 (UBE2I, UBC9))

Step 7. PIAS2-2 SUMOylates SUZ12 with SUMO1
Equation: SUMO1:C93-UBE2I + SUZ12 => UBE2I + monoSUMO1-K75-SUZ12
Takes place in: nucleoplasm
Catalyst: PIAS2-1 (RCJMB04_24l12), SUMO transferase activity
Where:
  monoSUMO1-K75-SUZ12: with sumoylated lysine at 75
Evidence (PubMed): 18628979
Follows, from another pathway: Transfer of SUMO1 from E1 to UBE2I (UBC9) (in SUMO is transferred from E1 to E2 (UBE2I, UBC9))

Step 8. PIAS1 SUMOylates SATB1 with SUMO2,3
Equation: SATB1 + 2 SUMO2:UBE2I => 2 UBE2I + polySUMO2,3-K744-SATB1
Takes place in: nucleoplasm
Catalyst: PIAS1, SUMO transferase activity
Where:
  SUMO2:UBE2I = complex of SUMO2-C93-UBE2I, UBE2I-G93-SUMO2
  SUMO2-C93-UBE2I: with S-(glycyl)-L-cysteine (Cys-Gly) at 93
  UBE2I-G93-SUMO2: with S-(glycyl)-L-cysteine (Cys-Gly) at 93
  polySUMO2,3-K744-SATB1: with sumoylated lysine at 744
Evidence (PubMed): 18408014, 20351170, 24782567

Step 9. CBX4 SUMOylates CBX4 in PRC1 with SUMO1
Equation: PRC1 complex + SUMO1:C93-UBE2I => UBE2I + monoSUMO1-CBX4:PRC1
Takes place in: nucleoplasm
Catalyst: PRC1 complex, SUMO transferase activity (active unit: CBX4)
Where:
  monoSUMO1-CBX4:PRC1 = complex of PHC2, CBX8, SCMH1-2, PCGF2, PHC1, A0A8V0X6G2, monoSUMO1-K494-CBX4, BMI1, PHC3, CBX2, RNF2
  monoSUMO1-K494-CBX4: with sumoylated lysine at 494
Evidence (PubMed): 17018294, 20098713, 15592428, 20417598
Follows, from another pathway: Transfer of SUMO1 from E1 to UBE2I (UBC9) (in SUMO is transferred from E1 to E2 (UBE2I, UBC9))

Step 10. PIAS1 SUMOylates L3MBTL2 with SUMO2
Equation: 4 SUMO2:UBE2I + L3MBTL2 => polySUMO2-K675,K700-L3MBTL2 + 4 UBE2I
Takes place in: nucleoplasm
Catalyst: PIAS1, SUMO transferase activity
Where:
  polySUMO2-K675,K700-L3MBTL2: with sumoylated lysine at 675, sumoylated lysine at 700
Evidence (PubMed): 24369422, 24782567

Step 11. RANBP2 SUMOylates HDAC4 with SUMO1
Equation: HDAC4 + SUMO1:C93-UBE2I => monoSUMO1-K559-HDAC4 + UBE2I
Takes place in: nucleoplasm
Catalyst: Nuclear Pore Complex (NPC) [nuclear envelope], SUMO transferase activity (active unit: LOC776067)
Where:
  monoSUMO1-K559-HDAC4: with sumoylated lysine at 559
  Nuclear Pore Complex (NPC) = complex of 8 NUP98-4, 32 NUP88, 8 NUP153, 8 LOC776067, 16 NUP42, 32 Nup93 complex, 32 NUP50, 48 RAE1, 16 NUP188, 16 SEH1L-2, 8 NUP214, 32 NDC1, 32 Nup62 Complex, 8 AAAS(1-546), 32 Nup107-160 complex, 16 TPR, 16 NUP210, 16 POM121C
  Nup93 complex = complex of NUP205, NUP155, NUP93, NUP35
  Nup62 Complex = complex of NUP62 (NUP62CL), NUP54, NUP58-1 (RCJMB04_10d12)
  Nup107-160 complex = complex of NUP160, NUP43, SEC13, NUP85, NUP98-5, SEH1L-1, NUP37, NUP133, NUP107
Evidence (PubMed): 12032081, 18691969
Follows, from another pathway: Transfer of SUMO1 from E1 to UBE2I (UBC9) (in SUMO is transferred from E1 to E2 (UBE2I, UBC9))

Step 12. RANBP2 SUMOylates HDAC4 with SUMO2,3
Equation: HDAC4 + 2 SUMO2:UBE2I => polySUMO2,3-K559-HDAC4 + 2 UBE2I
Takes place in: nucleoplasm
Catalyst: Nuclear Pore Complex (NPC) [nuclear envelope], SUMO transferase activity (active unit: LOC776067)
Where:
  polySUMO2,3-K559-HDAC4: with sumoylated lysine at 559
Evidence (PubMed): 12032081

Participating genes (54): A0A8V0X6G2, AAAS, BMI1, CBX2, CBX4, CBX8, H4-I, HDAC1, HDAC2, HDAC4, L3MBTL2, LOC107050721, LOC776067, NDC1, NUP107, NUP133, NUP153, NUP155, NUP160, NUP188, NUP205, NUP210, NUP214, NUP35, NUP37, NUP42, NUP43, NUP50, NUP54, NUP62CL, NUP85, NUP88, NUP93, NUP98, PCGF2, PHC1, PHC2, PHC3, PIAS1, POM121C, RAE1, RCJMB04_10d12, RCJMB04_24l12, RNF2, SATB1, SCMH1, SEC13, SEH1L, SUMO1, SUMO2, SUZ12, TPR, UBE2I, ZBED1